Nucleotide excision repair - Pseudomonas stagnisoli
KEGG pathway pstp03420
Organism: Pseudomonas stagnisoli (Prokaryotes > Bacteria > other Gammaproteobacteria > Pseudomonas)
Genes are placed on KEGG's reference pathway by orthology. The organism may not use every step.
Only part of this genome's gene assignments is listed here.
Class: Genetic Information Processing > Replication and repair

Nucleotide excision repair (NER) is a mechanism to recognize and repair bulky DNA damage caused by compounds, environmental carcinogens, and exposure to UV-light. In humans hereditary defects in the NER pathway are linked to at least three diseases: xeroderma pigmentosum (XP), Cockayne syndrome (CS), and trichothiodystrophy (TTD). The repair of damaged DNA involves at least 30 polypeptides within two different sub-pathways of NER known as transcription-coupled repair (TCR-NER) and global genome repair (GGR-NER). TCR refers to the expedited repair of lesions located in the actively transcribed strand of genes by RNA polymerase II (RNAP II). In GGR-NER the first step of damage recognition involves XPC-hHR23B complex together with XPE complex (in prokaryotes, uvrAB complex). The following steps of GGR-NER and TCR-NER are similar.

Genes:
- polA (ACOAPY_00360): DNA polymerase I [K02335; EC 2.7.7.7]
- uvrB (ACOAPY_08470): excinuclease ABC subunit B [K03702]
